Siroheme biosynthesis in Parahaliea maris

Class: Porphyrin-containing compound metabolism. Proteins placed by automatic annotation (unreviewed entries).

Sub-pathway: precorrin-2 from uroporphyrinogen III
Step 1 of 1: uroporphyrinogen-III C-methyltransferase (EC 2.1.1.107); precorrin-2 dehydrogenase (EC 1.3.1.76); sirohydrochlorin ferrochelatase (EC 4.99.1.4). Genes: cobA (FV139_07840, A0A5C9A4P7)
  uroporphyrinogen III + 2 S-adenosyl-L-methionine = precorrin-2 + 2 S-adenosyl-L-homocysteine + H(+) [RHEA:32459]
  precorrin-2 + NAD(+) = sirohydrochlorin + NADH + 2 H(+) [RHEA:15613]
  siroheme + 2 H(+) = sirohydrochlorin + Fe(2+) [RHEA:24360]
